# Nucleotide metabolism > purines > catabolism > allantoinase

Organism: Digitaria exilis
Source: MapMan bin assignment (PLAZA 5.0)

Genes assigned to this bin (2):
- Dexi7A01G0023320
- Dexi7B01G0023960

Identifier: 6.1.5.7
Parent bin: Nucleotide metabolism > purines > catabolism
